Glycogen biosynthesis in Halobacillus trueperi

Class: Glycan biosynthesis. Proteins placed by automatic annotation (unreviewed entries).

Member: glucose-1-phosphate adenylyltransferase (EC 2.7.7.27). Genes: glgC (DYE48_07435, A0A3E0JAJ2)
  alpha-D-glucose 1-phosphate + ATP + H(+) = ADP-alpha-D-glucose + diphosphate [RHEA:12120]
Member: starch synthase (EC 2.4.1.21). Genes: glgA (DYE48_07445, A0A3E0JAI3)
  [(1->4)-alpha-D-glucosyl](n) + ADP-alpha-D-glucose = [(1->4)-alpha-D-glucosyl](n+1) + ADP + H(+) [RHEA:18189]
Other members. Genes: glgB (DYE48_07430, A0A3E0JAM2)
